Organism: Cutibacterium porci. Proteins placed by automatic annotation (unreviewed entries).

Sub-pathway: L-homoserine from L-aspartate
Step 1 of 3: aspartate kinase (EC 2.7.2.4). Genes: FYJ43_10170 (A0A7K0J970)
  L-aspartate + ATP = 4-phospho-L-aspartate + ADP [RHEA:23776]
Step 2 of 3: aspartate-semialdehyde dehydrogenase (EC 1.2.1.11). Genes: asd (FYJ43_02855, A0A7K0J594)
  L-aspartate 4-semialdehyde + phosphate + NADP(+) = 4-phospho-L-aspartate + NADPH + H(+) [RHEA:24284]
Step 3 of 3: homoserine dehydrogenase (EC 1.1.1.3). Genes: FYJ43_05005 (A0A7K0J647)
  L-homoserine + NAD(+) = L-aspartate 4-semialdehyde + NADH + H(+) [RHEA:15757]
  L-homoserine + NADP(+) = L-aspartate 4-semialdehyde + NADPH + H(+) [RHEA:15761]

Sub-pathway: L-methionine from L-homocysteine (MetH route)
Step 1 of 1: methionine synthase (EC 2.1.1.13). Genes: metH (FYJ43_05275, A0A7K0J699)
  (6S)-5-methyl-5,6,7,8-tetrahydrofolate + L-homocysteine = (6S)-5,6,7,8-tetrahydrofolate + L-methionine [RHEA:11172]

Sub-pathway: O-succinyl-L-homoserine from L-homoserine
Step 1 of 1: homoserine O-succinyltransferase (EC 2.3.1.46). Genes: metXS (FYJ43_05190, A0A7K0J6I3)
  L-homoserine + succinyl-CoA = O-succinyl-L-homoserine + CoA [RHEA:22008]

Pathway: L-methionine biosynthesis via de novo pathway (amino-acid biosynthesis) in Cutibacterium porci.
